DUMP biosynthesis in Pacificibacter marinus

Class: Pyrimidine metabolism. Proteins placed by automatic annotation (unreviewed entries).

Sub-pathway: dUMP from dCTP (dUTP route)
Step 2 of 2: dUTP diphosphatase (EC 3.6.1.23). Genes: dut (PAM7971_01634, A0A1Y5SD97)
  dUTP + H2O = dUMP + diphosphate + H(+) [RHEA:10248]
